TGF-beta receptor signaling in skeletal dysplasias
Danio rerio pathway, WikiPathways WP4816
This pathway was inferred from Homo sapiens pathway WP4816.gpml (WP4816_r137902) with a 90.0% conversion rate.
Classified as: altered transforming growth factor-beta signaling pathway; geleophysic dysplasia; transforming growth factor-beta superfamily mediated signaling pathway; geleophysic dysplasia 3; Loeys-Dietz syndrome; Camurati-Engelmann disease; Loeys-Dietz syndrome 1; Loeys-Dietz syndrome 2

This diagram shows which skeletal dysplasias are caused by abnormalities in in TGF-beta signaling. The diagram is based on pathway: TGF-beta Receptor Signaling (Homo sapiens)

Dotted arrows indicates that a disease is caused by mutation in the respective gene.

The exact role of ADAMTS10 and ADAMTSL2 is currently unknown, they are known to interact with FBN1.

The Transforming growth factor beta (TGFB) signaling pathway is involved in many cellular processes in both the adult organism and the developing embryo including cell growth, cell differentiation, apoptosis, cellular homeostasis and other cellular functions. In spite of the wide range of cellular processes that the TGFB signaling pathway regulates, the process is relatively simple. TGFB superfamily ligands bind to a type II receptor, which recruits and phosphorylates a type I receptor. The type I receptor then phosphorylates receptor-regulated SMADs (R-SMADs) which can now bind the coSMAD SMAD4. R-SMAD/coSMAD complexes accumulate in the nucleus where they act as transcription factors and participate in the regulation of target gene expression. (source: Wikipedia).

Interactions:
- itgb6 -| (FP102018.1 (ltbp3), ltbp1)
- (FP102018.1 (ltbp3), ltbp1) -| tgfb1a
- tgfb1a -> OMIM:131300 Camurati-Engelmann disease (dashed line)
- thbs1b -| (FP102018.1 (ltbp3), ltbp1)
- FP102018.1 (ltbp3) -> OMIM:617809 Geleophysic dysplasia 3 (dashed line)
- (tgfb1a, inhbaa) -> tgfbr2a (inhibited by FBN1)
- (tgfb1a, inhbaa) -> tgfbr1a (inhibited by FBN1)
- tgfbr1a binds tgfbr2a (inhibited by (FKBP1A, bambia))
- fsta -| inhbaa
- nog1 -| bmp4
- (tgfbr1a, tgfbr2a) binds (SMAD9, smad1, smad3a, smad2, smad5) (promoted by zfyve9a; inhibited by lft1; PMID 20621048)
- (SMAD9, smad1, smad3a, smad2, smad5) -> Cofactor (promoted by smad4a; inhibited by smad7, smad6b, mapk3)
- tgfbr1a -> OMIM:609192 Loeys-Dietz syndrome 1 (dashed line)
- tgfbr2a -> OMIM:610168 Loeys-Dietz syndrome 2 (dashed line)
- MIR302A -> lft1 (PMID 20621048)
- CU927890.1 (eng) binds tgfbr3
- CU927890.1 (eng) binds tgfbr1a
- wnt1 -> ctnnb2
- ctnnb2 -> lef1
- LIF -> jak1
- jak1 -> stat3
- smad4a -> OMIM:139210 Myhre syndrome (dashed line)
- tnfb -> mapk9
- mapk9 -> jun
- jun -> fosab
- tfe3b -> serpine1
- ifng1r -> stat1a
- stat1a -> smad7
- tgfb1a -> smad2
- smad2 -> smad6b
- smad2 -> smad7
- bmp4 -> smad1
- smad1 -> smad6b
- smad1 -> smad7
- tnfb -> nfkb1
- nfkb1 -> smad7
- egf -> hrasb
- hrasb -> mapk3
- hrasb -> (tgif1, skia, skila)
- (tgif1, skia, skila) -| (ep300b, crebbpa)

Also drawn, without a connecting line: adamts10; adamtsl2; SPP1; zeb2a; runx2a; runx3; foxh1; znf423

Genes and proteins (55): tgfbr3, zeb2a, tgfb1a, smad9, jak1, mapk9, smad1, runx2a, adamtsl2, tgif1, skia, smad4a, bmp4, tnfb, fsta, spp1, fbn1, ltbp3, wnt1, tgfbr2a, thbs1b, nog1, lef1, eng, smad6b, adamts10, skila, znf423, mapk3, runx3, tgfbr1a, nfkb1, smad3a, bambia, ep300b, serpine1, inhbaa, ltbp1, smad2, stat3, zfyve9a, ifng1r, jun, smad7, foxh1, hrasb, ctnnb2, fosab, tfe3b, egf, stat1a, crebbpa, smad5, itgb6, lft1

Diagram labels: Ligands; Exact role unknown; Accessory receptor; Repressors; Rsmads; Co-smads; Cofactors; Co-Smads; R-Smads
Notes on components:
- thbs1b: there are 5 types of tsp
References:
- Massague J (2000) How cells read TGF-beta signals. Nat Rev Mol Cell Biol. PMID 11252892
- Ivey KN et al. (2010) MicroRNAs as regulators of differentiation and cell fate decisions. Cell Stem Cell. PMID 20621048
- Massague J et al. (2000) TGFbeta signaling in growth control, cancer, and heritable disorders. Cell. PMID 11057902